Organism: Nocardioides agri. Proteins placed by automatic annotation (unreviewed entries).

Member: phosphogluconate dehydratase (EC 4.2.1.12). Genes: edd (GON03_15310, A0A6L6XT31)
  6-phospho-D-gluconate = 2-dehydro-3-deoxy-6-phospho-D-gluconate + H2O [RHEA:17277]

Pathway: Entner-Doudoroff pathway (carbohydrate metabolism) in Nocardioides agri.
